Severe drought

Organism: Asparagus officinalis
Source: Plant Reactome R-AOF-9928831

Inferred computationally, by protein orthology, from the curated rice pathway; names of forms and residue numbers follow that pathway's proteins.

Part of: Flowering under drought stress

Steps (the source gives no order; links and order are inferred where one step's product is used by another):

1. Expression of RCN1
Outputs: A4U43_C09F360
Compartment: nucleoplasm
Followed by: step 2

2. Translocation of RCN1
Reaction: A4U43_C09F360 [nucleoplasm] → A4U43_C09F360 [cytosol]

3. Translocation of RCN:14-3-3 tetramer
Reaction: RCN:14-3-3 tetramer [cytosol] → RCN:14-3-3 tetramer [nucleoplasm]
Where:
  RCN:14-3-3 tetramer = complex of 2 Ghost homologue of GF14C, 2 A4U43_C09F360

Members (1): A4U43_C09F360